Organism: Cucumis sativus. PlantSEED functional roles with their genes and reactions; genes were assigned by protein similarity to curated Arabidopsis enzymes.

Diacylglycerol cholinephosphotransferase (EC 2.7.8.2)
  genes: Cucsa.325500.1, Cucsa.284180.1, Cucsa.292600.1, Cucsa.159350.1
  CDPcholine + 1,2-Diacyl-sn-glycerol <=> CMP + H+ + Lecithin
Phosphatidylcholine:diacylglycerol cholinephosphotransferase (EC 2.7.8.-)
  genes: Cucsa.096260.1
  (nothing) <=> (nothing)

PlantSEED subsystem: PUFA enrichment in oilseed.
Class: Lipids
MetaCyc pathways covered: diacylglycerol biosynthesis (PUFA enrichment in oilseed)